# External stimuli response > pathogen > effector-triggered immunity (ETI) network > RIN4-RPM1 immune signalling

Organism: Arabidopsis thaliana
Source: MapMan bin assignment (MapMan store resource 532)

External stimuli response > pathogen > effector-triggered immunity (ETI) network > RIN4-RPM1 immune signalling > CC-NLR-type effector receptor (RPM1) (1):
- RPM1 (NB-ARC domain-containing disease resistance protein)

External stimuli response > pathogen > effector-triggered immunity (ETI) network > RIN4-RPM1 immune signalling > regulatory factor (RIN4) guarded by RPM1/RPS2 activities (1):
RIN4

External stimuli response > pathogen > effector-triggered immunity (ETI) network > RIN4-RPM1 immune signalling > protein kinase (RIPK) targeted to RIN4 (2):
- RIPK (Protein kinase superfamily protein)
- AT5G35580 (Protein kinase superfamily protein)

External stimuli response > pathogen > effector-triggered immunity (ETI) network > RIN4-RPM1 immune signalling > regulatory protein (GCN4) of RIN4 activity (1):
- ABCF4 (general control non-repressible 4)

Identifier: 26.9.2.2
Parent bin: External stimuli response > pathogen > effector-triggered immunity (ETI) network
Child terms with annotated genes: External stimuli response > pathogen > effector-triggered immunity (ETI) network > RIN4-RPM1 immune signalling > CC-NLR-type effector receptor (RPM1) (1); External stimuli response > pathogen > effector-triggered immunity (ETI) network > RIN4-RPM1 immune signalling > regulatory factor (RIN4) guarded by RPM1/RPS2 activities (1); External stimuli response > pathogen > effector-triggered immunity (ETI) network > RIN4-RPM1 immune signalling > protein kinase (RIPK) targeted to RIN4 (2); External stimuli response > pathogen > effector-triggered immunity (ETI) network > RIN4-RPM1 immune signalling > regulatory protein (GCN4) of RIN4 activity (1)
